L-lysine biosynthesis via DAP pathway in Roseimaritima ulvae

Class: Amino-acid biosynthesis. Proteins placed by automatic annotation (unreviewed entries).

Sub-pathway: (S)-tetrahydrodipicolinate from L-aspartate
Step 1 of 4: aspartate kinase (EC 2.7.2.4). Genes: lysC (UC8_36050, A0A5B9QUW3)
  L-aspartate + ATP = 4-phospho-L-aspartate + ADP [RHEA:23776]
Step 2 of 4: aspartate-semialdehyde dehydrogenase (EC 1.2.1.11). Genes: asd (UC8_50460, A0A5B9R8N3)
  L-aspartate 4-semialdehyde + phosphate + NADP(+) = 4-phospho-L-aspartate + NADPH + H(+) [RHEA:24284]
Step 3 of 4: 4-hydroxy-tetrahydrodipicolinate synthase (EC 4.3.3.7). Genes: dapA_1 (UC8_34660, A0A5B9QVP2)
  L-aspartate 4-semialdehyde + pyruvate = (2S,4S)-4-hydroxy-2,3,4,5-tetrahydrodipicolinate + H2O + H(+) [RHEA:34171]
Step 4 of 4: 4-hydroxy-tetrahydrodipicolinate reductase (EC 1.17.1.8). Genes: dapB (UC8_48190, A0A5B9QUP9)
  (S)-2,3,4,5-tetrahydrodipicolinate + NADP(+) + H2O = (2S,4S)-4-hydroxy-2,3,4,5-tetrahydrodipicolinate + NADPH + H(+) [RHEA:35331]
  (S)-2,3,4,5-tetrahydrodipicolinate + NAD(+) + H2O = (2S,4S)-4-hydroxy-2,3,4,5-tetrahydrodipicolinate + NADH + H(+) [RHEA:35323]

Sub-pathway: LL-2,6-diaminopimelate from (S)-tetrahydrodipicolinate (succinylase route)
Step 3 of 3: succinyl-diaminopimelate desuccinylase (EC 3.5.1.18). Genes: argE_1 (UC8_11290, A0A5B9QJE1)
  N-succinyl-(2S,6S)-2,6-diaminopimelate + H2O = (2S,6S)-2,6-diaminopimelate + succinate [RHEA:22608]
